Pyridoxal 5'-phosphate salvage in Pedobacter kyonggii

Class: Cofactor metabolism. Proteins placed by automatic annotation (unreviewed entries).

Sub-pathway: pyridoxal 5'-phosphate from pyridoxine 5'-phosphate
Step 1 of 1: pyridoxal 5'-phosphate synthase (EC 1.4.3.5). Genes: pdxH (EYS08_16910, A0A4Q9HA01)
  pyridoxine 5'-phosphate + O2 = pyridoxal 5'-phosphate + H2O2 [RHEA:15149]
  pyridoxamine 5'-phosphate + O2 + H2O = pyridoxal 5'-phosphate + H2O2 + NH4(+) [RHEA:15817]
